EMBL GEMs Arcanobacterium phocae DSM 10002: Fatty Acid Metabolism
Organism: Arcanobacterium phocae DSM 10002
3 reactions.
The model file names no subsystems; reactions are grouped by the subsystem or pathway that their identifiers have in BiGG, VMH, KEGG or MetaCyc, so a group may be only a fragment of its pathway.

reaction | equation | compartment | EC | gene rule | PMID
Fatty acid synthase  n C120 | Decanoate (n-C10:0) + 3 H+ + Malonyl-CoA + 2 NADPH → CO2 + CoA + Dodecanoate (n-C12:0) + H2O + 2 NADP+ | cytosol | 2.3.1.85 | - | -
Fatty acid synthase  n C140 | Dodecanoate (n-C12:0) + 3 H+ + Malonyl-CoA + 2 NADPH → CO2 + CoA + H2O + 2 NADP+ + Tetradecanoate (n-C14:0) | cytosol | 2.3.1.85 | - | -
Fatty acid oxidation (tetradecanoate) | ATP + 7 CoA + 6 FAD + 6 H2O + 6 NAD+ + Tetradecanoate (n-C14:0) → 7 Acetyl-CoA + AMP + 6 FADH2 + 6 H+ + 6 NADH + Diphosphate | cytosol | - | - | -